DNA replication - Micromonospora profundi
KEGG pathway mprn03030
Organism: Micromonospora profundi (Prokaryotes > Bacteria > Actinomycetota > Micromonospora)
Projected from a reference pathway through KEGG orthologs, so not all of it need apply to this organism.
Only part of this genome's gene assignments is listed here.
Class: Genetic Information Processing > Replication and repair

Genes
* ligA (Q3V37_00680): NAD-dependent DNA ligase LigA [K01972; EC 6.5.1.2]
* dnaB (Q3V37_07150): replicative DNA helicase [K02314; EC 5.6.2.3]
* polA (Q3V37_16380): DNA polymerase I [K02335; EC 2.7.7.7]
* dnaE (Q3V37_27010): DNA polymerase III subunit alpha [K02337; EC 2.7.7.7]
* dnaN (Q3V37_06965): DNA polymerase III subunit beta [K02338; EC 2.7.7.7]
* holA (Q3V37_13540): DNA polymerase III subunit delta [K02340; EC 2.7.7.7]
* Q3V37_04945: DNA polymerase III subunit delta' [K02341; EC 2.7.7.7]
* Q3V37_15550: DEDD exonuclease domain-containing protein [K02342; EC 2.7.7.7]
* Q3V37_08215: DNA polymerase III subunit gamma and tau [K02343; EC 2.7.7.7]
* rnhA (Q3V37_20215): ribonuclease HI [K03469; EC 3.1.26.4]
* Q3V37_00120: ribonuclease HII [K03470; EC 3.1.26.4]
* Q3V37_14695: bifunctional RNase H/acid phosphatase [K22316; EC 3.1.26.4, 3.1.3.73]
